A KEGG organism pathway
Organism: Staphylococcus capitis subsp. capitis (Prokaryotes > Bacteria > Bacilli > Staphylococcus)
Projected from a reference pathway through KEGG orthologs, so not all of it need apply to this organism.

Genes
- recJ (AYP1020_0927): Single-stranded-DNA-specific exonuclease RecJ [K07462; EC 3.1.-.-]
- ssb_1 (AYP1020_0308): Helix-destabilizing protein [K03111]
- ssbB (AYP1020_1283): Single-stranded DNA-binding protein SsbB [K03111]
- ssb_2 (AYP1020_2131): Helix-destabilizing protein [K03111]
- recF (AYP1020_2060): DNA replication and repair protein RecF [K03629]
- recO (AYP1020_0864): Recombination protein O [K03584]
- recR (AYP1020_2208): Recombination protein RecR [K06187]
- recA (AYP1020_0594): Recombinase A [K03553]
- polA (AYP1020_0972): DNA polymerase I [K02335; EC 2.7.7.7]
- ruvA (AYP1020_0933): Holliday junction ATP-dependent DNA helicase RuvA [K03550]
- ruvB (AYP1020_0932): Holliday junction ATP-dependent DNA helicase RuvB [K03551; EC 5.6.2.4]
- recG (AYP1020_0536): ATP-dependent DNA helicase RecG [K03655; EC 5.6.2.4]
- recD (AYP1020_0912): Exodeoxyribonuclease V alpha chain [K03581; EC 3.1.11.5]
- dnaE (AYP1020_0983): DNA polymerase III subunit alpha [K02337; EC 2.7.7.7]
- polC_1 (AYP1020_0573): DNA polymerase III PolC-type [K03763; EC 2.7.7.7]
- dnaN (AYP1020_2062): DNA polymerase III subunit beta [K02338; EC 2.7.7.7]
- dnaX_1 (AYP1020_2206): DNA polymerase III subunit gamma/tau [K02343; EC 2.7.7.7]
- AYP1020_0884: DNA polymerase III subunit delta [K02340; EC 2.7.7.7]
- dnaX_2 (AYP1020_2216): DNA polymerase III subunit gamma/tau [K02341; EC 2.7.7.7]
- polC_2 (AYP1020_1172): DNA polymerase III PolC-type [K02342; EC 2.7.7.7]
- priA (AYP1020_0519): Primosomal protein N' [K04066; EC 5.6.2.4]

Name of this pathway: Homologous recombination - Staphylococcus capitis subsp. capitis
KEGG pathway scap03440
Class: Genetic Information Processing > Replication and repair
